A KEGG organism pathway
Organism: Brevundimonas mediterranea (Prokaryotes > Bacteria > Alphaproteobacteria > Brevundimonas)
The steps and any description are KEGG's general ones. This genome's genes are matched to them by orthology.

## Genes
- nth (GYM46_10115): endonuclease III [K10773; EC 3.2.2.-, 4.2.99.18]
- mutY (GYM46_03640): A/G-specific adenine glycosylase [K03575; EC 3.2.2.31]
- mutM (GYM46_06365): bifunctional DNA-formamidopyrimidine glycosylase/DNA-(apurinic or apyrimidinic site) lyase [K10563; EC 3.2.2.23, 4.2.99.18]
- GYM46_06095: DNA-3-methyladenine glycosylase 2 family protein [K01247; EC 3.2.2.21]
- GYM46_11500: DNA-3-methyladenine glycosylase 2 family protein [K13529; EC 3.2.2.21]
- GYM46_12665: DNA-3-methyladenine glycosylase I [K01246; EC 3.2.2.20]
- GYM46_12385: uracil-DNA glycosylase [K21929; EC 3.2.2.27]
- GYM46_15105: uracil-DNA glycosylase [K21929; EC 3.2.2.27]
- xth (GYM46_02880): exodeoxyribonuclease III [K01142; EC 3.1.11.2]
- GYM46_07345: exodeoxyribonuclease III [K01142; EC 3.1.11.2]
- polA (GYM46_07025): DNA polymerase I [K02335; EC 2.7.7.7]
- recJ (GYM46_15535): single-stranded-DNA-specific exonuclease RecJ [K07462; EC 3.1.-.-]
- ligA (GYM46_00685): NAD-dependent DNA ligase LigA [K01972; EC 6.5.1.2]

This pathway is Base excision repair - Brevundimonas mediterranea.
KEGG pathway bmed03410
Class: Genetic Information Processing > Replication and repair
